Organism: Malus domestica
Source: MapMan bin assignment (PLAZA 5.0)

Genes assigned to this bin (3):
- MD00G1132300
- MD10G1199900
- MD06G1045500

MapMan bin: RNA processing > RNA surveillance > non-canonical RNA decapping and decay > decapping nuclease (DXO1)
Identifier: 16.4.3.1
Parent bin: RNA processing > RNA surveillance > non-canonical RNA decapping and decay
